One subsystem of Path2Models BMID000000141780, a genome-scale metabolic model of Botryotinia fuckeliana (strain B05.10): 4 reactions and 5 genes.
The model assigns no subsystems; reactions are grouped by the KEGG pathway of their KEGG reaction, so a group may be only a fragment of its pathway. Arrows are two-way because the pipeline did not curate directions.

- H(+) + S-adenosyl-L-homocysteine + 3-methoxytyramine ⇌ S-adenosyl-L-methionine + dopamine in the intracellular. S-Adenosyl-L-methionine:catechol O-methyltransferase (EC 2.1.1.6), encoded by BCIN_12g01950.
- H(+) + L-dopa zwitterion ⇌ CO(2) + dopamine in the intracellular. 3,4-Dihydroxy-L-phenylalanine carboxy-lyase (EC 4.1.1.25, 4.1.1.28), encoded by BCIN_06g01710.
- dioxygen + 2 L-tyrosine zwitterion ⇌ 2 L-dopa zwitterion in the intracellular. 1,2-Benzenediol:oxygen oxidoreductase (EC 1.10.3.1, 1.14.18.1), encoded by BCIN_06g00420 or BCIN_15g05090 or BCIN_16g01460.
- L-dopa zwitterion + dioxygen + L-tyrosine zwitterion ⇌ L-dopaquinone zwitterion + H2O + L-dopa zwitterion in the intracellular. L-Tyrosine,L-dopa:oxygen oxidoreductase (EC 1.10.3.1, 1.14.18.1), encoded by BCIN_06g00420 or BCIN_15g05090 or BCIN_16g01460.

Genes: BCIN_12g01950, BCIN_06g01710, BCIN_06g00420, BCIN_15g05090, BCIN_16g01460

Subsystem: Betalain biosynthesis